UDP-alpha-D-xylose biosynthesis in Mycolicibacterium rutilum

Class: Nucleotide-sugar biosynthesis. Proteins placed by automatic annotation (unreviewed entries).

Other members. Genes: SAMN04489835_5601 (A0A1H6M060)
